FAD biosynthesis in Thiopseudomonas alkaliphila

Class: Cofactor biosynthesis. Proteins placed by automatic annotation (unreviewed entries).

Sub-pathway: FAD from FMN
Step 1 of 1: FAD synthase (EC 2.7.7.2); riboflavin kinase (EC 2.7.1.26). Genes: AKN88_08450 (A0A0K1XFC1)
  FMN + ATP + H(+) = FAD + diphosphate [RHEA:17237]
  riboflavin + ATP = FMN + ADP + H(+) [RHEA:14357]
